A KEGG organism pathway
Organism: Agrobacterium arsenijevicii (Prokaryotes > Bacteria > Alphaproteobacteria > Agrobacterium)
Projected from a reference pathway through KEGG orthologs, so not all of it need apply to this organism.
Only part of this genome's gene assignments is listed here.

## Reaction sequence 1 (genes listed for only part of it)
1. D-Fructose 6-phosphate => D-Glucosamine 6-phosphate. Reaction R00768.
2. D-Glucosamine 6-phosphate <=> alpha-D-Glucosamine 1-phosphate. Reaction R02060.
3. alpha-D-Glucosamine 1-phosphate => N-Acetyl-alpha-D-glucosamine 1-phosphate. Acetyl-CoA + alpha-D-Glucosamine 1-phosphate <=> CoA + N-Acetyl-alpha-D-glucosamine 1-phosphate (R05332, EC 2.3.1.157). Catalysed by bifunctional UDP-N-acetylglucosamine pyrophosphorylase / glucosamine-1-phosphate N-acetyltransferase: glmU (AB1J11_007395).
4. N-Acetyl-alpha-D-glucosamine 1-phosphate => UDP-N-acetyl-alpha-D-glucosamine. UTP + N-Acetyl-alpha-D-glucosamine 1-phosphate <=> Diphosphate + UDP-N-acetyl-alpha-D-glucosamine (R00416, EC 2.7.7.23). Catalysed by bifunctional UDP-N-acetylglucosamine pyrophosphorylase / glucosamine-1-phosphate N-acetyltransferase: glmU.
5. UDP-N-acetyl-alpha-D-glucosamine => UDP-N-acetyl-3-(1-carboxyvinyl)-D-glucosamine. Phosphoenolpyruvate + UDP-N-acetyl-alpha-D-glucosamine <=> UDP-N-acetyl-3-(1-carboxyvinyl)-D-glucosamine + Orthophosphate (R00660, EC 2.5.1.7). Catalysed by UDP-N-acetylglucosamine 1-carboxyvinyltransferase: murA (AB1J11_000890).
6. UDP-N-acetyl-3-(1-carboxyvinyl)-D-glucosamine => UDP-N-acetylmuramate. Reaction R03191 or R03192.

## Further reactions
- N-Acetylmuramate => N-Acetylmuramic acid alpha-1-phosphate. N-Acetylmuramate + ATP <=> N-Acetylmuramic acid alpha-1-phosphate + ADP (R11024, EC 2.7.1.221). Catalysed by N-acetylmuramate 1-kinase: tsaE (AB1J11_012710).
- UDP-D-xylose <=> UDP-L-arabinose. UDP-L-arabinose <=> UDP-D-xylose (R01473, EC 5.1.3.5). Catalysed by UDP-arabinose 4-epimerase: galE (AB1J11_016975).
- UDP-glucuronate <=> UDP-D-galacturonate (R01385, EC 5.1.3.6). Catalysed by UDP-glucuronate 4-epimerase: AB1J11_022615.
- UDP-glucose <=> UDP-alpha-D-galactose (R00291, EC 5.1.3.2). Catalysed by UDP-glucose 4-epimerase: galE (AB1J11_000845), galE (AB1J11_022530).
- N-Acetyl-D-glucosamine 6-phosphate => D-Glucosamine 6-phosphate. N-Acetyl-D-glucosamine 6-phosphate + H2O <=> D-Glucosamine 6-phosphate + Acetate (R02059, EC 3.5.1.25). Catalysed by N-acetylglucosamine-6-phosphate deacetylase: nagA (AB1J11_011455).
- N-Acetyl-D-glucosamine => N-Acetyl-alpha-D-glucosamine 1-phosphate. N-Acetyl-D-glucosamine + ATP <=> N-Acetyl-alpha-D-glucosamine 1-phosphate + ADP (R08968, EC 2.7.1.162, 2.7.1.-). Catalysed by N-acetylmuramate 1-kinase: tsaE.
- Chitobiose => N-Acetyl-D-glucosamine. Chitobiose + H2O <=> 2 N-Acetyl-D-glucosamine (R00022, EC 3.2.1.52). Catalysed by beta-N-acetylhexosaminidase: nagZ (AB1J11_007025).
- D-Glucose 1-phosphate <=> ADP-glucose. ATP + D-Glucose 1-phosphate <=> Diphosphate + ADP-glucose (R00948, EC 2.7.7.27). Catalysed by glucose-1-phosphate adenylyltransferase: glgC (AB1J11_022940).

The pathway described above: Amino sugar and nucleotide sugar metabolism - Agrobacterium arsenijevicii
KEGG pathway aars00520
Class: Metabolism > Glycan biosynthesis and metabolism

## Modules complete in this genome
- UDP-GlcNAc biosynthesis, prokaryotes, Fru-6P => UDP-GlcNAc (M00909)
- UDP-MurNAc biosynthesis, Fru-6P => UDP-MurNAc (M00995)
- UDP-Xyl/L-Ara biosynthesis, UDP-Glc => UDP-Xyl => UDP-L-Ala (M00997)
- UDP-GlcA/GalA biosynthesis, UDP-Glc => UDP-GlcA => UDP-GalA (M00999)
